Organism: Pedobacter terrae. Proteins placed by automatic annotation (unreviewed entries).

Sub-pathway: UDP from UMP (UMPK route)
Step 1 of 1: UMP kinase (EC 2.7.4.22). Genes: pyrH (SAMN05421827_10446, A0A1G7S5D8)
  UMP + ATP = UDP + ADP [RHEA:24400]

Sub-pathway: CTP from UDP
Step 2 of 2: CTP synthase (glutamine hydrolyzing) (EC 6.3.4.2). Genes: pyrG (SAMN05421827_109193, A0A1G7WCV3)
  UTP + L-glutamine + ATP + H2O = CTP + L-glutamate + ADP + phosphate + 2 H(+) [RHEA:26426]
  UTP + NH4(+) + ATP = CTP + ADP + phosphate + 2 H(+) [RHEA:16597]
  L-glutamine + H2O = L-glutamate + NH4(+) [RHEA:15889]

Pathway: CTP biosynthesis via de novo pathway (pyrimidine metabolism) in Pedobacter terrae.
